Protoheme biosynthesis in Escherichia coli O83:H1 str. NRG 857C

Class: Porphyrin-containing compound metabolism. Proteins placed by automatic annotation (unreviewed entries).

Sub-pathway: protoheme from protoporphyrin-IX
Step 1 of 1: protoporphyrin ferrochelatase (EC 4.98.1.1); coproporphyrin ferrochelatase (EC 4.99.1.9). Genes: hemH (NRG857_02250, A0A0H3EEH8)
  heme b + 2 H(+) = protoporphyrin IX + Fe(2+) [RHEA:22584]
  Fe-coproporphyrin III + 2 H(+) = coproporphyrin III + Fe(2+) [RHEA:49572]

Not placed at a step:
Other members. Genes: NRG857_18870 (A0A0H3ER03)
